A KEGG organism pathway
Organism: Chlamydia crocodili (Prokaryotes > Bacteria > Chlamydiota > Chlamydia)
Derived from the reference map by orthology, which does not show that the pathway is active here.
Only part of this genome's gene assignments is listed here.

Reactions:
Acetyl-CoA => Malonyl-CoA. ATP + Acetyl-CoA + HCO3- <=> ADP + Orthophosphate + Malonyl-CoA (R00742, EC 6.4.1.2). Catalysed by acetyl-CoA carboxylase, biotin carboxylase subunit: accC (H9Q19_05275); acetyl-CoA carboxylase carboxyl transferase subunit alpha: H9Q19_04380; acetyl-CoA carboxylase carboxyl transferase subunit beta: H9Q19_04210; acetyl-CoA carboxylase biotin carboxyl carrier protein: accB (H9Q19_05270).
Succinate <=> Fumarate. Quinone + Succinate <=> Hydroquinone + Fumarate (R02164, EC 1.3.5.1). Catalysed by succinate dehydrogenase flavoprotein subunit: sdhA (H9Q19_02165); succinate dehydrogenase iron-sulfur subunit: sdhB (H9Q19_02160); succinate dehydrogenase cytochrome b subunit: H9Q19_02170.
Fumarate <=> (S)-Malate. (S)-Malate <=> Fumarate + H2O (R01082, EC 4.2.1.2). Catalysed by fumarate hydratase, class II: fumC (H9Q19_01005).
Oxaloacetate => (S)-Malate. (S)-Malate + NAD+ <=> Oxaloacetate + NADH + H+ (R00342, EC 1.1.1.37). Catalysed by malate dehydrogenase: H9Q19_00930.
Succinate => Succinyl-CoA. ATP + Succinate + CoA <=> ADP + Orthophosphate + Succinyl-CoA (R00405, EC 6.2.1.5). Catalysed by succinyl-CoA synthetase alpha subunit: sucD (H9Q19_01195); succinyl-CoA synthetase beta subunit: sucC (H9Q19_01200).
10-Formyltetrahydrofolate => 5,10-Methenyltetrahydrofolate. 5,10-Methenyltetrahydrofolate + H2O <=> 10-Formyltetrahydrofolate + H+ (R01655, EC 3.5.4.9). Catalysed by methylenetetrahydrofolate dehydrogenase (NADP+) / methenyltetrahydrofolate cyclohydrolase: folD (H9Q19_04730).
5,10-Methenyltetrahydrofolate => 5,10-Methylenetetrahydrofolate. 5,10-Methylenetetrahydrofolate + NADP+ <=> 5,10-Methenyltetrahydrofolate + NADPH (R01220, EC 1.5.1.5). Catalysed by methylenetetrahydrofolate dehydrogenase (NADP+) / methenyltetrahydrofolate cyclohydrolase: folD.

The pathway described above: Carbon fixation pathways in prokaryotes - Chlamydia crocodili
KEGG pathway ccrd00720
Class: Metabolism > Energy metabolism
